Starch and sucrose metabolism in Amycolatopsis mediterranei U32
Subsystem of EMBL GEMs Amycolatopsis mediterranei U32, a genome-scale metabolic model of Amycolatopsis mediterranei U32. It holds 4 reactions and 5 genes.
The model file names no subsystems; reactions are grouped by the subsystem or pathway that their identifiers have in BiGG, VMH, KEGG or MetaCyc, so a group may be only a fragment of its pathway.

1. Beta-glucosidase, EC 3.2.1.74
   H2O + Cellobiose -> 2 D-Glucose  (cytosol)
   Genes: YP_003766679.1 or YP_003767415.1

2. Beta-glucoside kinase
   ATP + H2O + Cellobiose -> ADP + D-Glucose 6-phosphate + D-Glucose + H+  (cytosol)
   Genes: YP_003763370.1

3. Alpha glucosidase, EC 3.2.1.20
   H2O + Maltose -> 2 D-Glucose  (cytosol)
   Genes: YP_003768949.1

4. Maltose phosphorylase, EC 2.4.1.8
   Maltose + Phosphate -> D-Glucose + Beta D Glucose 1 phosphate  (cytosol)
   Genes: YP_003765173.1

Genes: YP_003766679.1, YP_003767415.1, YP_003763370.1, YP_003768949.1, YP_003765173.1